Cell wall organisation > cellulose > cellulose synthase complex (CSC) > CSC components > class-A endo-1,4-beta-glucanase (KOR)
Digitaria exilis, MapMan bin assignment (PLAZA 5.0)

Identifier: 21.1.1.1.2
Parent bin: Cell wall organisation > cellulose > cellulose synthase complex (CSC) > CSC components

Genes assigned to this bin (10):
- Dexi7B01G0012060
- Dexi7A01G0011250
- Dexi9A01G0009630
- DexiUA01G0008220
- DexiUA01G0021310
- Dexi7B01G0012040
- Dexi9B01G0035700
- Dexi9B01G0009260
- Dexi7A01G0011270
- Dexi9A01G0036890
